Organism: Beta vulgaris subsp. vulgaris
Source: MapMan bin assignment (MapMan store resource 534)

Genes assigned to this bin (2):
- bv9_218640_zzkt
- bv_027850_uxfz

MapMan bin: Cell division > DNA replication > telomere replication > telomerase ribonucleoprotein complex > associated TERT:POT-interacting component ARM
Identifier: 13.1.5.1.3
Parent bin: Cell division > DNA replication > telomere replication > telomerase ribonucleoprotein complex
